Pathway: Nucleotide excision repair - Poecilia latipinna (sailfin molly)
KEGG pathway plai03420
Organism: Poecilia latipinna (sailfin molly) (Eukaryotes > Animals > Fishes > other Teleostei)
Projected from a reference pathway through KEGG orthologs, so not all of it need apply to this organism.
Class: Genetic Information Processing > Replication and repair

Nucleotide excision repair (NER) is a mechanism to recognize and repair bulky DNA damage caused by compounds, environmental carcinogens, and exposure to UV-light. In humans hereditary defects in the NER pathway are linked to at least three diseases: xeroderma pigmentosum (XP), Cockayne syndrome (CS), and trichothiodystrophy (TTD). The repair of damaged DNA involves at least 30 polypeptides within two different sub-pathways of NER known as transcription-coupled repair (TCR-NER) and global genome repair (GGR-NER). TCR refers to the expedited repair of lesions located in the actively transcribed strand of genes by RNA polymerase II (RNAP II). In GGR-NER the first step of damage recognition involves XPC-hHR23B complex together with XPE complex (in prokaryotes, uvrAB complex). The following steps of GGR-NER and TCR-NER are similar.

## Genes
* cdk7 (106958349): cyclin-dependent kinase 7 isoform X1 [K02202; EC 2.7.11.22, 2.7.11.23]
* pole (106944559): DNA polymerase epsilon catalytic subunit A [K02324; EC 2.7.7.7]
* pole2 (106936482): DNA polymerase epsilon subunit 2 [K02325; EC 2.7.7.7]
* pole3 (106949315): DNA polymerase epsilon subunit 3 [K02326; EC 2.7.7.7]
* pold1 (106951625): DNA polymerase delta catalytic subunit [K02327; EC 2.7.7.7]
* pold2 (106934441): DNA polymerase delta subunit 2 [K02328]
* polr2a (106945780): DNA-directed RNA polymerase II subunit RPB1 [K03006; EC 2.7.7.6]
* polr2l (106958183): DNA-directed RNA polymerases I, II, and III subunit RPABC5 [K03007]
* polr2j (106937044): DNA-directed RNA polymerase II subunit RPB11 [K03008]
* polr2k (106938040): DNA-directed RNA polymerases I, II, and III subunit RPABC4 [K03009]
* polr2b (106958572): DNA-directed RNA polymerase II subunit RPB2 isoform X1 [K03010; EC 2.7.7.6]
* polr2c (106946771): DNA-directed RNA polymerase II subunit RPB3 [K03011]
* polr2d (106951509): DNA-directed RNA polymerase II subunit RPB4 [K03012]
* polr2eb (106949669): DNA-directed RNA polymerases I, II, and III subunit RPABC1 [K03013]
* polr2f (106950698): DNA-directed RNA polymerases I, II, and III subunit RPABC2 [K03014]
* polr2g (106946536): DNA-directed RNA polymerase II subunit RPB7 [K03015]
* polr2h (106958618): DNA-directed RNA polymerases I, II, and III subunit RPABC3 [K03016]
* polr2i (106945135): DNA-directed RNA polymerase II subunit RPB9 [K03017]
* gtf2h1 (106964661): transcription initiation factor TFIIH subunit 1 [K03141]
* gtf2h3 (106951454): transcription initiation factor TFIIH subunit 3 [K03143]
* gtf2h4 (106935007): transcription initiation factor TFIIH subunit 4 [K03144]
* pold3 (106962520): DNA polymerase delta subunit 3 [K03504]
* pold4 (106963779): DNA polymerase delta subunit 4 [K03505]
* pole4 (106948681): DNA polymerase epsilon subunit 4 [K03506; EC 2.7.7.7]
* rbx1 (106961597): E3 ubiquitin-protein ligase RBX1 [K03868; EC 2.3.2.32]
* pcna (106948596): proliferating cell nuclear antigen [K04802]
* ccnh (106940422): cyclin H [K06634]
* 106953745: cyclin H [K06634]
* 106952373: replication protein A 70 kDa DNA-binding subunit-like isoform X1 [K07466]
* rpa1 (106959299): replication protein A 70 kDa DNA-binding subunit [K07466]
* ddb2 (106955817): DNA damage-binding protein 2 isoform X1 [K10140]
* ercc8 (106956043): DNA excision repair protein ERCC-8 isoform X1 [K10570]
* cul4b (106945458): cullin-4B [K10609]
* cul4a (106955614): cullin-4A [K10609]
* ddb1 (106936987): DNA damage-binding protein 1 [K10610]
* rpa2 (106948825): replication factor A2 [K10739]
* 106964619: replication factor A2 [K10739]
* rpa3 (106938448): replication factor A3 [K10740]
* lig1 (106960169): DNA ligase 1 [K10747; EC 6.5.1.1, 6.5.1.6, 6.5.1.7]
* rfc1 (106947390): replication factor C subunit 1 [K10754]
* rfc4 (106942364): replication factor C subunit 2/4 [K10755]
* rfc2 (106958742): replication factor C subunit 2/4 [K10755]
* rfc5 (106945250): replication factor C subunit 3/5 [K10756]
* rfc3 (106951394): replication factor C subunit 3/5 [K10756]
* xpc (106947422): xeroderma pigmentosum group C-complementing protein [K10838]
* rad23b (106944540): UV excision repair protein RAD23 homolog B [K10839]
* rad23aa (106948451): UV excision repair protein RAD23 homolog A isoform X1 [K10839]
* cetn2 (106965179): centrin-2 [K10840]
* ercc6 (106944794): DNA excision repair protein ERCC-6 [K10841]
* mnat1 (106937108): CDK-activating kinase assembly factor MAT1 [K10842]
* ercc3 (106944718): TFIIH basal transcription factor complex helicase XPB subunit [K10843; EC 5.6.2.4]
* ercc2 (106964048): TFIIH basal transcription factor complex helicase XPD subunit [K10844; EC 5.6.2.3]
* gtf2h5 (106946712): TFIIH basal transcription factor complex TTD-A subunit [K10845]
* ercc5 (106955600): DNA excision repair protein ERCC-5 [K10846]
* xpa (106938623): DNA-repair protein complementing XP-A cells [K10847]
* ercc4 (106938930): DNA excision repair protein ERCC-4 [K10848; EC 3.1.-.-]
* ercc1 (106948025): DNA excision repair protein ERCC-1 [K10849]
* polr2m (106958535): DNA-directed RNA polymerase II subunit GRINL1A [K21987]
* uvssa (106938201): UV-stimulated scaffold protein A [K23720]
